Lipopolysaccharide biosynthesis - Coraliomargarita akajimensis
KEGG pathway caa00540
Organism: Coraliomargarita akajimensis (Prokaryotes > Bacteria > Verrucomicrobiota > Coraliomargarita)
The steps and any description are KEGG's general ones. This genome's genes are matched to them by orthology.
Class: Metabolism > Glycan biosynthesis and metabolism

KDO2-lipid A biosynthesis, Raetz pathway, LpxL-LpxM type (module M00060, partly present)
(1) UDP-N-acetyl-alpha-D-glucosamine => UDP-3-O-(3-hydroxytetradecanoyl)-N-acetylglucosamine. (3R)-3-Hydroxytetradecanoyl-[acyl-carrier protein] + UDP-N-acetyl-alpha-D-glucosamine <=> Acyl-carrier protein + UDP-3-O-(3-hydroxytetradecanoyl)-N-acetylglucosamine (R04567, EC 2.3.1.129). Catalysed by UDP-N-acetylglucosamine acyltransferase: Caka_1610.
(2) UDP-3-O-(3-hydroxytetradecanoyl)-N-acetylglucosamine => UDP-3-O-(3-hydroxytetradecanoyl)-D-glucosamine. UDP-3-O-(3-hydroxytetradecanoyl)-N-acetylglucosamine + H2O <=> UDP-3-O-(3-hydroxytetradecanoyl)-D-glucosamine + Acetate (R04587, EC 3.5.1.108). Catalysed by UDP-3-O-[3-hydroxymyristoyl] N-acetylglucosamine deacetylase / 3-hydroxyacyl-[acyl-carrier-protein] dehydratase: Caka_1611.
(3) UDP-3-O-(3-hydroxytetradecanoyl)-D-glucosamine => UDP-2,3-bis(3-hydroxytetradecanoyl)glucosamine. UDP-3-O-(3-hydroxytetradecanoyl)-D-glucosamine + (3R)-3-Hydroxytetradecanoyl-[acyl-carrier protein] <=> UDP-2,3-bis(3-hydroxytetradecanoyl)glucosamine + Acyl-carrier protein (R04550, EC 2.3.1.191). Catalysed by UDP-3-O-[3-hydroxymyristoyl] glucosamine N-acyltransferase: Caka_1581.
(4) UDP-2,3-bis(3-hydroxytetradecanoyl)glucosamine => Lipid X. UDP-2,3-bis(3-hydroxytetradecanoyl)glucosamine + H2O <=> UMP + Lipid X (R04549, EC 3.6.1.54). Catalysed by UDP-2,3-diacylglucosamine hydrolase: Caka_1390.
(5) UDP-2,3-bis(3-hydroxytetradecanoyl)glucosamine + Lipid X => Lipid A disaccharide. UDP-2,3-bis(3-hydroxytetradecanoyl)glucosamine + Lipid X <=> UDP + Lipid A disaccharide (R04606, EC 2.4.1.182). Catalysed by lipid-A-disaccharide synthase: Caka_0835.
(6) Lipid A disaccharide => 2,3,2'3'-Tetrakis(3-hydroxytetradecanoyl)-D-glucosaminyl-1,6-beta-D-glucosamine 1,4'-bisphosphate. ATP + Lipid A disaccharide <=> ADP + 2,3,2'3'-Tetrakis(3-hydroxytetradecanoyl)-D-glucosaminyl-1,6-beta-D-glucosamine 1,4'-bisphosphate (R04657, EC 2.7.1.130). Catalysed by tetraacyldisaccharide 4'-kinase: Caka_0208.
(7) 2,3,2'3'-Tetrakis(3-hydroxytetradecanoyl)-D-glucosaminyl-1,6-beta-D-glucosamine 1,4'-bisphosphate => 3-Deoxy-D-manno-octulosonyl-lipid IV(A). 2,3,2'3'-Tetrakis(3-hydroxytetradecanoyl)-D-glucosaminyl-1,6-beta-D-glucosamine 1,4'-bisphosphate + CMP-3-deoxy-D-manno-octulosonate <=> 3-Deoxy-D-manno-octulosonyl-lipid IV(A) + CMP (R04658, EC 2.4.99.12). Catalysed by 3-deoxy-D-manno-octulosonic-acid transferase: Caka_2996.
(8) 3-Deoxy-D-manno-octulosonyl-lipid IV(A) => KDO2-lipid IVA. 3-Deoxy-D-manno-octulosonyl-lipid IV(A) + CMP-3-deoxy-D-manno-octulosonate <=> KDO2-lipid IVA + CMP (R05074, EC 2.4.99.13). Catalysed by 3-deoxy-D-manno-octulosonic-acid transferase: Caka_2996.
(9) KDO2-lipid IVA => Lauroyl-KDO2-lipid IV(A). Dodecanoyl-[acyl-carrier protein] + KDO2-lipid IVA <=> Lauroyl-KDO2-lipid IV(A) + Acyl-carrier protein (R05146, EC 2.3.1.241). Catalysed by Kdo2-lipid IVA lauroyltransferase/acyltransferase: Caka_2538.
(10) Lauroyl-KDO2-lipid IV(A) => KDO2-lipid A. Reaction R05075. No gene is listed for this step.

Further reactions
* 4'-Dephosphorylated 1-PEtN-KDO-lipid A => H. pylori KDO-lipid A. 4'-Dephosphorylated 1-PEtN-KDO-lipid A + H2O <=> H. pylori KDO-lipid A + (R)-3-(Tetradecanoyloxy)hexadecanoic acid (R12204, EC 3.1.1.-). Catalysed by lipid A 3-O-deacylase: Caka_2181.
* KDO2-lipid A => 3'-O-Deacylated KDO2-lipid A. KDO2-lipid A + H2O <=> 3'-O-Deacylated KDO2-lipid A + (R)-3-(Tetradecanoyloxy)tetradecanoic acid (R12196, EC 3.1.1.-). Catalysed by lipid A 3-O-deacylase: Caka_2181.
* Octadecanoyl-[acyl-carrier protein] + H. pylori KDO2-lipid IVA <=> Stearoyl-KDO2-lipid IVA + Acyl-carrier protein (R12193, EC 2.3.1.-). Catalysed by Kdo2-lipid IVA lauroyltransferase/acyltransferase: Caka_2538.
* 3-Deoxy-D-manno-octulosonyl-lipid IV(A) + CMP-3-deoxy-D-manno-octulosonate <=> Di[3-deoxy-D-manno-octulosonyl]-lipid IV(A) + CMP (R06285, EC 2.4.99.13). Catalysed by 3-deoxy-D-manno-octulosonic-acid transferase: Caka_2996.
